One subsystem of AGORA2 Streptococcus pleomorphus DSM 20574, a genome-scale metabolic model of Streptococcus pleomorphus DSM 20574, version 2.01: 17 reactions and 16 genes.

- N(2)-acetyl-L-ornithine + 2-Oxoglutarate <=> 2-acetamido-5-oxopentanoate + L-glutamate in the cytosol. acetylornithine transaminase (EC 2.6.1.11), encoded by g.207294.CDS.34. MetaNetX MNXR30610.
- ATP + L-glutamate => ADP + L-Glutamate 5-phosphate in the cytosol. glutamate 5-kinase (EC 2.7.2.11), encoded by g.207294.CDS.314. MetaNetX MNXR32778.
- L-Glutamate 5-phosphate + proton + Nicotinamide adenine dinucleotide phosphate - reduced <=> L-Glutamate 5-semialdehyde + Nicotinamide adenine dinucleotide phosphate + hydrogenphosphate in the cytosol. Glutamate-5-semialdehyde dehydrogenase, reversible (EC 1.2.1.41), encoded by g.207294.CDS.415. MetaNetX MNXR2454.
- N(2)-acetyl-L-ornithine + L-glutamate <=> N-acetyl-L-glutamate(2-) + Ornithine in the cytosol. ornithine transacetylase (EC 2.3.1.35), encoded by g.207294.CDS.751. MetaNetX MNXR32051.
- N-acetyl-L-glutamate(2-) + ATP => N-acetyl-L-gamma-glutamyl phosphate(3-) + ADP in the cytosol. acetylglutamate kinase (EC 2.7.2.8), encoded by g.207294.CDS.849 or g.207294.CDS.849. MetaNetX MNXR382.
- Ornithine => Ammonium + L-proline in the cytosol. ornithine cyclodeaminase (EC 4.3.1.12), encoded by g.207294.CDS.1737. MetaNetX MNXR83536.
- Nicotinamide adenine dinucleotide phosphate + L-proline <=> 1-Pyrroline-5-carboxylate + 2 proton + Nicotinamide adenine dinucleotide phosphate - reduced in the cytosol. L-ProlineNADP+ 5-oxidoreductase (EC 1.5.1.2), encoded by g.207294.CDS.1546. MetaNetX MNXR7299.
- Nicotinamide adenine dinucleotide + L-proline => 1-Pyrroline-5-carboxylate + 2 proton + Nicotinamide adenine dinucleotide - reduced in the cytosol. L-ProlineNAD+ 5-Oxidoreductase (EC 1.5.1.2, 1.5.99.8), encoded by g.207294.CDS.1546. Rhea 14108; KEGG R01248; MetaNetX MNXR102303.
- 4-Guanidinobutanamide + Water => 4-Guanidinobutanoate + Ammonium in the cytosol. amidase (EC 3.5.1.4), encoded by g.207294.CDS.1498. MetaNetX MNXR81677.
- Water + 2-Phenylacetamide => Ammonium + phenylacetate in the cytosol. amidase (EC 3.5.1.4), encoded by g.207294.CDS.1498. MetaNetX MNXR81678.
- Acetamide + Water => Acetate + Ammonium in the cytosol. amidase (EC 3.5.1.4), encoded by g.207294.CDS.1498. MetaNetX MNXR81680.
- Acrylamide + Water => acrylate + Ammonium in the cytosol. amidase (EC 3.5.1.4), encoded by g.207294.CDS.1498. MetaNetX MNXR81681.
- 2-Oxoglutarate + erythro-4-hydroxy-L-glutamate(1-) => 4-hydroxy-2-oxoglutarate(2-) + L-glutamate in the cytosol. L-Erythro-4-Hydroxyglutamate:2-Oxoglutarate Aminotransferase (EC 2.6.1.1), encoded by g.207294.CDS.531 or g.207294.CDS.1009 or g.207294.CDS.1861 or g.207294.CDS.431. MetaNetX MNXR33771.
- 4-hydroxy-2-oxoglutarate(2-) <=> glyoxylate + Pyruvate in the cytosol. 2-dehydro-3-deoxy-phosphogluconate aldolase (EC 4.1.2.14), encoded by ((g.207294.CDS.1355 or g.207294.CDS.1222) and (g.207294.CDS.1222 or g.207294.CDS.1355)) or (g.207294.CDS.1222 or g.207294.CDS.1355). MetaNetX MNXR1487.
- gamma-glutamyl-gamma-butyraldehyde + Water + Nicotinamide adenine dinucleotide phosphate <=> gamma-glutamyl-gamma aminobutyric acid + 2 proton + Nicotinamide adenine dinucleotide phosphate - reduced in the cytosol. gamma-glutamyl-gamma aminobutyric acid dehydrogenase (EC 1.2.1.-), encoded by g.207294.CDS.1657. MetaNetX MNXR2598.
- gamma-glutamyl-gamma-butyraldehyde + Water + Nicotinamide adenine dinucleotide <=> gamma-glutamyl-gamma aminobutyric acid + 2 proton + Nicotinamide adenine dinucleotide - reduced in the cytosol. Gamma-glutamyl-gamma aminobutyric acid dehydrogenase, NAD (EC 1.2.1.-), encoded by g.207294.CDS.1657. MetaNetX MNXR85589.
- 5-Methylthioadenosine + Water => 5-Methylthio-D-ribose + Adenine in the cytosol. methylthioadenosine nucleosidase (EC 3.2.2.16), encoded by g.207294.CDS.1844 and g.207294.CDS.1844. MetaNetX MNXR3638.

Genes: g.207294.CDS.849, g.207294.CDS.34, g.207294.CDS.1498, g.207294.CDS.1355, g.207294.CDS.1222, g.207294.CDS.531, g.207294.CDS.1009, g.207294.CDS.1861, g.207294.CDS.431, g.207294.CDS.415, g.207294.CDS.1657, g.207294.CDS.314, g.207294.CDS.1844, g.207294.CDS.1737, g.207294.CDS.751, g.207294.CDS.1546

Subsystem: Arginine and proline metabolism